A KEGG organism pathway
Organism: Candidatus Rhabdochlamydia oedothoracis (Prokaryotes > Bacteria > Chlamydiota > Rhabdochlamydia)
Derived from the reference map by orthology, which does not show that the pathway is active here.

Genes:
- RHABOEDO_001213: Outer membrane efflux protein [K12340]
- RHABOEDO_001580: YscO-like protein [K04056]
- RHABOEDO_001593: Type 3 secretion system secretin [K03219]
- RHABOEDO_001619: Type 3 secretion system secretin [K03219]
- RHABOEDO_001337: HrpJ-like domain [K04058]
- RHABOEDO_000338: Secretory protein of YscJ/FliF family [K03222]
- RHABOEDO_000335: Flagellar biosynthetic protein FliP [K03226]
- RHABOEDO_000334: Surface presentation of antigens protein SpaQ [K03227]
- RHABOEDO_000333: Bacterial export protein [K03228]
- RHABOEDO_001335: Yop proteins translocation protein U [K03229]
- RHABOEDO_001336: Invasion protein InvA [K03230]
- RHABOEDO_001579: putative ATP synthase YscN [K03224; EC 7.4.2.8]
- RHABOEDO_000336: Yop proteins translocation protein L [K03223]
- RHABOEDO_000123: Type 3 secretion system secretin [K02453]
- RHABOEDO_000125: Putative type II secretion system protein F [K02455]
- RHABOEDO_000124: Type II secretion system protein E [K02454; EC 7.4.2.8]
- RHABOEDO_000366: Protein translocase subunit SecD [K12257]
- RHABOEDO_000809: Protein translocase subunit SecE [K03073]
- RHABOEDO_001050: Preprotein translocase SecG subunit [K03075]
- RHABOEDO_000439: Protein translocase subunit SecY [K03076]
- RHABOEDO_001683: Preprotein translocase subunit [K03210]
- RHABOEDO_000999: Membrane protein insertase YidC [K03217]
- RHABOEDO_000041: Protein translocase subunit SecA [K03070; EC 7.4.2.8]
- RHABOEDO_001363: Signal recognition particle receptor FtsY [K03110]
- RHABOEDO_000704: Signal recognition particle protein [K03106; EC 3.6.5.4]

Name of this pathway: Bacterial secretion system - Candidatus Rhabdochlamydia oedothoracis
KEGG pathway rhaw03070
Class: Environmental Information Processing > Membrane transport
